Hexose metabolism in Nonomuraea zeae

Class: Carbohydrate metabolism. Proteins placed by automatic annotation (unreviewed entries).

Member: aldose 1-epimerase (EC 5.1.3.3). Genes: ETD85_54425 (A0A5S4FZK2)
  alpha-D-glucose = beta-D-glucose [RHEA:10264]
